Fatty acid biosynthesis - Anopheles nili
KEGG pathway anil00061
Organism: Anopheles nili (Eukaryotes > Animals > Insects > Diptera)
The steps and any description are KEGG's general ones. This genome's genes are matched to them by orthology.
Only part of this genome's gene assignments is listed here.
Class: Metabolism > Lipid metabolism

[Fatty acid biosynthesis, elongation (module M00083, complete in this genome)]
(1) Acetyl-[acyl-carrier protein] + Malonyl-[acyl-carrier protein] => Acetoacetyl-[acp]. Acetyl-[acyl-carrier protein] + Malonyl-[acyl-carrier protein] <=> Acetoacetyl-[acp] + CO2 + Acyl-carrier protein (R04355, EC 2.3.1.179). Catalysed by 3-oxoacyl-[acyl-carrier-protein] synthase II: 128731436.
(2) Acetoacetyl-[acp] <=> (3R)-3-Hydroxybutanoyl-[acyl-carrier protein]. Reaction R04533.
(3) (3R)-3-Hydroxybutanoyl-[acyl-carrier protein] <=> But-2-enoyl-[acyl-carrier protein]. Reaction R04428.
(4) But-2-enoyl-[acyl-carrier protein] <=> Butyryl-[acp]. Butyryl-[acp] + NADP+ <=> But-2-enoyl-[acyl-carrier protein] + NADPH + H+ (R04430, EC 1.3.1.-). Catalysed by mitochondrial enoyl-[acyl-carrier protein] reductase / trans-2-enoyl-CoA reductase: 128720017.
(5) Butyryl-[acp] + Malonyl-[acyl-carrier protein] => 3-Oxohexanoyl-[acp]. Butyryl-[acp] + Malonyl-[acyl-carrier protein] <=> 3-Oxohexanoyl-[acp] + CO2 + Acyl-carrier protein (R04952, EC 2.3.1.179). Catalysed by 3-oxoacyl-[acyl-carrier-protein] synthase II: 128731436.
(6) 3-Oxohexanoyl-[acp] <=> (3R)-3-Hydroxyhexanoyl-[acyl-carrier protein]. Reaction R04953.
(7) (3R)-3-Hydroxyhexanoyl-[acyl-carrier protein] <=> trans-Hex-2-enoyl-[acp]. Reaction R04954.
(8) trans-Hex-2-enoyl-[acp] <=> Hexanoyl-[acp]. Hexanoyl-[acp] + NADP+ <=> trans-Hex-2-enoyl-[acp] + NADPH + H+ (R04956, EC 1.3.1.-). Catalysed by mitochondrial enoyl-[acyl-carrier protein] reductase / trans-2-enoyl-CoA reductase: 128720017.
(9) Hexanoyl-[acp] + Malonyl-[acyl-carrier protein] => 3-Oxooctanoyl-[acp]. Hexanoyl-[acp] + Malonyl-[acyl-carrier protein] <=> 3-Oxooctanoyl-[acp] + CO2 + Acyl-carrier protein (R04957, EC 2.3.1.179). Catalysed by 3-oxoacyl-[acyl-carrier-protein] synthase II: 128731436.
(10) 3-Oxooctanoyl-[acp] <=> (3R)-3-Hydroxyoctanoyl-[acyl-carrier protein]. Reaction R04536.
(11) (3R)-3-Hydroxyoctanoyl-[acyl-carrier protein] <=> trans-Oct-2-enoyl-[acp]. Reaction R04537.
(12) trans-Oct-2-enoyl-[acp] <=> Octanoyl-[acp]. Octanoyl-[acp] + NADP+ <=> trans-Oct-2-enoyl-[acp] + NADPH + H+ (R04959, EC 1.3.1.-). Catalysed by mitochondrial enoyl-[acyl-carrier protein] reductase / trans-2-enoyl-CoA reductase: 128720017.
(13) Octanoyl-[acp] + Malonyl-[acyl-carrier protein] => 3-Oxodecanoyl-[acp]. Octanoyl-[acp] + Malonyl-[acyl-carrier protein] <=> 3-Oxodecanoyl-[acp] + CO2 + Acyl-carrier protein (R04960, EC 2.3.1.179). Catalysed by 3-oxoacyl-[acyl-carrier-protein] synthase II: 128731436.
(14) 3-Oxodecanoyl-[acp] <=> (3R)-3-Hydroxydecanoyl-[acyl-carrier protein]. Reaction R04534.
(15) (3R)-3-Hydroxydecanoyl-[acyl-carrier protein] <=> trans-Dec-2-enoyl-[acp]. Reaction R04535.
(16) trans-Dec-2-enoyl-[acp] <=> Decanoyl-[acp]. Decanoyl-[acp] + NADP+ <=> trans-Dec-2-enoyl-[acp] + NADPH + H+ (R04962, EC 1.3.1.-). Catalysed by mitochondrial enoyl-[acyl-carrier protein] reductase / trans-2-enoyl-CoA reductase: 128720017.
(17) Decanoyl-[acp] + Malonyl-[acyl-carrier protein] => 3-Oxododecanoyl-[acp]. Decanoyl-[acp] + Malonyl-[acyl-carrier protein] <=> 3-Oxododecanoyl-[acp] + CO2 + Acyl-carrier protein (R04963, EC 2.3.1.179). Catalysed by 3-oxoacyl-[acyl-carrier-protein] synthase II: 128731436.
(18) 3-Oxododecanoyl-[acp] <=> (3R)-3-Hydroxydodecanoyl-[acyl-carrier protein]. Reaction R04964.
(19) (3R)-3-Hydroxydodecanoyl-[acyl-carrier protein] <=> trans-Dodec-2-enoyl-[acp]. Reaction R04965.
(20) trans-Dodec-2-enoyl-[acp] <=> Dodecanoyl-[acyl-carrier protein]. Dodecanoyl-[acyl-carrier protein] + NADP+ <=> trans-Dodec-2-enoyl-[acp] + NADPH + H+ (R04725, EC 1.3.1.-). Catalysed by mitochondrial enoyl-[acyl-carrier protein] reductase / trans-2-enoyl-CoA reductase: 128720017.
(21) Dodecanoyl-[acyl-carrier protein] + Malonyl-[acyl-carrier protein] => 3-Oxotetradecanoyl-[acp]. Dodecanoyl-[acyl-carrier protein] + Malonyl-[acyl-carrier protein] <=> 3-Oxotetradecanoyl-[acp] + CO2 + Acyl-carrier protein (R04726, EC 2.3.1.179). Catalysed by 3-oxoacyl-[acyl-carrier-protein] synthase II: 128731436.
(22) 3-Oxotetradecanoyl-[acp] <=> (3R)-3-Hydroxytetradecanoyl-[acyl-carrier protein]. Reaction R04566.
(23) (3R)-3-Hydroxytetradecanoyl-[acyl-carrier protein] <=> trans-Tetradec-2-enoyl-[acp]. Reaction R04568.
(24) trans-Tetradec-2-enoyl-[acp] <=> Tetradecanoyl-[acp]. Tetradecanoyl-[acp] + NADP+ <=> trans-Tetradec-2-enoyl-[acp] + NADPH + H+ (R04967, EC 1.3.1.-). Catalysed by mitochondrial enoyl-[acyl-carrier protein] reductase / trans-2-enoyl-CoA reductase: 128720017.
(25) Tetradecanoyl-[acp] + Malonyl-[acyl-carrier protein] => 3-Oxohexadecanoyl-[acp]. Tetradecanoyl-[acp] + Malonyl-[acyl-carrier protein] <=> 3-Oxohexadecanoyl-[acp] + CO2 + Acyl-carrier protein (R04968, EC 2.3.1.179). Catalysed by 3-oxoacyl-[acyl-carrier-protein] synthase II: 128731436.
(26) 3-Oxohexadecanoyl-[acp] <=> (3R)-3-Hydroxypalmitoyl-[acyl-carrier protein]. Reaction R04543.
(27) (3R)-3-Hydroxypalmitoyl-[acyl-carrier protein] <=> trans-Hexadec-2-enoyl-[acp]. Reaction R04544.
(28) trans-Hexadec-2-enoyl-[acp] <=> Hexadecanoyl-[acp]. Hexadecanoyl-[acp] + NADP+ <=> trans-Hexadec-2-enoyl-[acp] + NADPH + H+ (R04970, EC 1.3.1.-). Catalysed by mitochondrial enoyl-[acyl-carrier protein] reductase / trans-2-enoyl-CoA reductase: 128720017.

[Further reactions]
Acetyl-CoA <=> Malonyl-CoA. ATP + Acetyl-CoA + HCO3- <=> ADP + Orthophosphate + Malonyl-CoA (R00742, EC 6.4.1.2). Catalysed by acetyl-CoA carboxylase / biotin carboxylase 1: ACC (128727398).
Hexadecanoic acid => Palmitoyl-CoA. ATP + Hexadecanoic acid + CoA <=> AMP + Palmitoyl-CoA + Diphosphate (R01280, EC 6.2.1.3). Catalysed by long-chain-fatty-acid---CoA ligase: 128721431, Acsl (128732242); long-chain-fatty-acid---CoA ligase: bgm (128725129).
Acyl-[acyl-carrier protein] + Malonyl-[acyl-carrier protein] => 3-Oxoacyl-[acyl-carrier protein]. Acyl-[acyl-carrier protein] + Malonyl-[acyl-carrier protein] <=> 3-Oxoacyl-[acyl-carrier protein] + CO2 + Acyl-carrier protein (R02768, EC 2.3.1.179). Catalysed by 3-oxoacyl-[acyl-carrier-protein] synthase II: 128731436.
trans-2,3-Dehydroacyl-[acyl-carrier protein] <=> Acyl-[acyl-carrier protein]. Acyl-[acyl-carrier protein] + NADP+ <=> trans-2,3-Dehydroacyl-[acyl-carrier protein] + NADPH + H+ (R01404, EC 1.3.1.-). Catalysed by mitochondrial enoyl-[acyl-carrier protein] reductase / trans-2-enoyl-CoA reductase: 128720017.
Hexadecanoyl-[acp] + Malonyl-[acyl-carrier protein] => 3-Oxostearoyl-[acp]. Hexadecanoyl-[acp] + Malonyl-[acyl-carrier protein] <=> 3-Oxostearoyl-[acp] + Acyl-carrier protein + CO2 (R07762, EC 2.3.1.179). Catalysed by 3-oxoacyl-[acyl-carrier-protein] synthase II: 128731436.
Long-chain fatty acid => Long-chain acyl-CoA. ATP + Long-chain fatty acid + CoA <=> AMP + Diphosphate + Long-chain acyl-CoA (R00390, EC 6.2.1.3). Catalysed by long-chain-fatty-acid---CoA ligase: 128721431, Acsl; long-chain-fatty-acid---CoA ligase: bgm.

[Other genes on the map]
128721653: 17beta-estradiol 17-dehydrogenase / 3alpha(17beta)-hydroxysteroid dehydrogenase (NAD+) / 3-oxoacyl-[acyl-carrier protein] reductase alpha subunit [K13370; EC 1.1.1.62, 1.1.1.239]

[Modules complete in this genome]
beta-Oxidation, acyl-CoA synthesis (M00086)
Fatty acid biosynthesis, elongation (M00083)
